Tp57577_TGAC_v2_gene10493 targets
Trifolium pratense, PlantRegMap

Method: promoter motif matches that lie in conserved elements or pass the FunTFBS conservation filter

Targets with a functional binding site (FunTFBS) (7):
Tp57577_TGAC_v2_gene29039, Tp57577_TGAC_v2_gene25828, Tp57577_TGAC_v2_gene31919, Tp57577_TGAC_v2_gene6457, Tp57577_TGAC_v2_gene6346, Tp57577_TGAC_v2_gene9001, Tp57577_TGAC_v2_gene6365

Targets with a motif in a conserved element (53):
Tp57577_TGAC_v2_gene28692, Tp57577_TGAC_v2_gene3568, Tp57577_TGAC_v2_gene30521, Tp57577_TGAC_v2_gene24948, Tp57577_TGAC_v2_gene19746, Tp57577_TGAC_v2_gene25849, Tp57577_TGAC_v2_gene32883, Tp57577_TGAC_v2_gene13007, Tp57577_TGAC_v2_gene34088, Tp57577_TGAC_v2_gene19327, Tp57577_TGAC_v2_gene6435, Tp57577_TGAC_v2_gene37778, Tp57577_TGAC_v2_gene2814, Tp57577_TGAC_v2_gene29108, Tp57577_TGAC_v2_gene30146, Tp57577_TGAC_v2_gene33921, Tp57577_TGAC_v2_gene29445, Tp57577_TGAC_v2_gene32656, Tp57577_TGAC_v2_gene40095, Tp57577_TGAC_v2_gene23671, Tp57577_TGAC_v2_gene2654, Tp57577_TGAC_v2_gene28092, Tp57577_TGAC_v2_gene20958, Tp57577_TGAC_v2_gene1217, Tp57577_TGAC_v2_gene12786,
Tp57577_TGAC_v2_gene5431, Tp57577_TGAC_v2_gene13917, Tp57577_TGAC_v2_gene38355, Tp57577_TGAC_v2_gene36985, Tp57577_TGAC_v2_gene19189, Tp57577_TGAC_v2_gene24044, Tp57577_TGAC_v2_gene11649, Tp57577_TGAC_v2_gene39021, Tp57577_TGAC_v2_gene30183, Tp57577_TGAC_v2_gene32427, Tp57577_TGAC_v2_gene30363, Tp57577_TGAC_v2_gene26070, Tp57577_TGAC_v2_gene13352, Tp57577_TGAC_v2_gene24064, Tp57577_TGAC_v2_gene21393, Tp57577_TGAC_v2_gene30917, Tp57577_TGAC_v2_gene23570, Tp57577_TGAC_v2_gene3388, Tp57577_TGAC_v2_gene16717, Tp57577_TGAC_v2_gene13693, Tp57577_TGAC_v2_gene23637, Tp57577_TGAC_v2_gene1042, Tp57577_TGAC_v2_gene3428, Tp57577_TGAC_v2_gene11600, Tp57577_TGAC_v2_gene14473,
Tp57577_TGAC_v2_gene10656, Tp57577_TGAC_v2_gene2091, Tp57577_TGAC_v2_gene23802
